inosine-5'-phosphate biosynthesis III in Pylaiella littoralis
Subsystem of 16bestgem Pylaiella littoralis, a genome-scale metabolic model of Pylaiella littoralis. It holds 3 reactions and 8 genes.

1. IMP 1,2-hydrolase (decyclizing)
   IMP + H2O <=> 5-formamido-1-(5-phospho-D-ribosyl)-imidazole-4-carboxamide  (cytosol)
   Genes: P_littoralis_Contig134_47_2

2. 1-(5-Phosphoribosyl)-5-amino-4-carboxyimidazole:L-aspartate ligase
   ATP + 5-amino-1-(5-phospho-D-ribosyl)imidazole-4-carboxylate + L-aspartate => H+ + ADP + phosphate + 5'-phosphoribosyl-4-(N-succinocarboxamide)-5-aminoimidazole  (cytosol)
   Genes: (P_littoralis_Contig1501_2_1 and P_littoralis_Contig158_109_1) or (P_littoralis_Contig63_118_2) or (P_littoralis_Contig158_109_1) or (P_littoralis_Contig1501_2_1)

3. 1-(5'-Phosphoribosyl)-5-amino-4-(N-succinocarboxamide)-imidazole
   5'-phosphoribosyl-4-(N-succinocarboxamide)-5-aminoimidazole => fumarate + 5-amino-1-(5-phospho-D-ribosyl)imidazole-4-carboxamide  (cytosol)
   Genes: (P_littoralis_Contig292_30_3) or (P_littoralis_Contig9_197_1) or (P_littoralis_Contig9_203_10) or (P_littoralis_Contig490_6_1)